Alanine and aspartate metabolism in Pseudomonas aeruginosa 2 1 26
Subsystem of AGORA2 Pseudomonas aeruginosa 2 1 26, a genome-scale metabolic model of Pseudomonas aeruginosa 2 1 26, version 2.01. It holds 11 reactions and 27 genes.
Reactions are grouped by the subsystem they have in other AGORA2 strains.

reaction | equation | compartment | EC | gene rule | PMID
ALAR: Alanine Racemase | L-alanine <=> D-alanine | cytoplasm | 5.1.1.1 | HMPREF1030_RS19735 or HMPREF1030_RS17830 | -
ALAALA: D-alanine--D-alanine ligase (EC 6.3.2.4) | 2 D-alanine + ATP => ADP + D-Alanyl-D-alanine + H+ + phosphate | cytoplasm | 6.3.2.4 | HMPREF1030_RS32140 or HMPREF1030_RS07470 | -
ALAALAD: D-alanine-D-alanine dipeptidase | D-Alanyl-D-alanine + H2O => 2 D-alanine | cytoplasm | 3.4.13.22 | HMPREF1030_RS09570 | -
L_ALAOPAT: ala-L[c]:3-oxopropanoate aminotransferase | 2-methyl-3-oxopropanoate + L-alanine <=> (S)-3-aminoisobutyric acid + Pyruvate | cytoplasm | 2.6.1.18 | HMPREF1030_RS24645 or HMPREF1030_RS23850 or HMPREF1030_RS19790 or HMPREF1030_RS24280 | -
THAAL: threo-3-hydroxy-L-aspartate ammonia-lyase | threo-3-Hydroxy-L-aspartate <=> Ammonium + Oxaloacetate | cytoplasm | - | HMPREF1030_RS15175 | -
ASPTA: Aspartate Transaminase | 2-Oxoglutarate + L-aspartate <=> L-glutamate + Oxaloacetate | cytoplasm | 2.6.1.1 | HMPREF1030_RS07660 or HMPREF1030_RS24480 or HMPREF1030_RS33120 or HMPREF1030_RS27490 or HMPREF1030_RS0107115 or HMPREF1030_RS18065 or HMPREF1030_RS21385 or HMPREF1030_RS12660 or HMPREF1030_RS12735 | -
ARGSL: Argininosuccinate Lyase | N(omega)-(L-Arginino)succinate <=> L-arginine + Fumarate | cytoplasm | 4.3.2.1 | HMPREF1030_RS19540 | -
ARGSS: Argininosuccinate Synthase | L-aspartate + ATP + L-citrulline => AMP + N(omega)-(L-Arginino)succinate + H+ + Diphosphate | cytoplasm | 6.3.4.5 | HMPREF1030_RS10870 | -
ASNS1: Asparagine Synthase (Glutamine-Hydrolysing) | L-aspartate + ATP + L-glutamine + H2O => AMP + L-asparagine + L-glutamate + H+ + Diphosphate | cytoplasm | 6.3.5.4 | HMPREF1030_RS11095 or HMPREF1030_RS23435 or HMPREF1030_RS30295 | -
r0127: L-Asparagine Amidohydrolase / Cyanoamino Acid Metabolism / Nitrogen Metabolism Ec:3.5.1.1 Ec:3.5.1.38 | L-asparagine + H2O => L-aspartate + Ammonium | cytoplasm | 3.5.1.38 | HMPREF1030_RS22965 | -
ASPT: L-aspartase | L-aspartate => Fumarate + Ammonium | cytoplasm | 4.3.1.1 | HMPREF1030_RS22225 or HMPREF1030_RS33110 | -

Genes: HMPREF1030_RS32140, HMPREF1030_RS07470, HMPREF1030_RS09570, HMPREF1030_RS19735, HMPREF1030_RS17830, HMPREF1030_RS19540, HMPREF1030_RS10870, HMPREF1030_RS11095, HMPREF1030_RS23435, HMPREF1030_RS30295, HMPREF1030_RS22225, HMPREF1030_RS33110, HMPREF1030_RS07660, HMPREF1030_RS24480, HMPREF1030_RS33120, HMPREF1030_RS27490, HMPREF1030_RS0107115, HMPREF1030_RS18065, HMPREF1030_RS21385, HMPREF1030_RS12660, HMPREF1030_RS12735, HMPREF1030_RS24645, HMPREF1030_RS23850, HMPREF1030_RS19790, HMPREF1030_RS24280, HMPREF1030_RS15175, HMPREF1030_RS22965